Organism: Hipposideros armiger. Proteins placed by automatic annotation (unreviewed entries).

Member: protein xylosyltransferase (EC 2.4.2.26). Genes: XYLT1 (A0A8B7QAT2), XYLT2 (A0A8B7R0A3)
  L-seryl-[protein] + UDP-alpha-D-xylose = 3-O-(beta-D-xylosyl)-L-seryl-[protein] + UDP + H(+) [RHEA:50192]

Pathway: chondroitin sulfate biosynthesis (glycan metabolism) in Hipposideros armiger.
